AMP biosynthesis via salvage pathway in Rickettsia philipii str. 364D

Class: Purine metabolism. Proteins placed by automatic annotation (unreviewed entries).

Sub-pathway: AMP from ADP
Step 1 of 1: adenylate kinase (EC 2.7.4.3). Genes: adk (RSA_05480, H6PUR4)
  AMP + ATP = 2 ADP [RHEA:12973]
